A KEGG organism pathway
Organism: Leptotrichia mesophila (Prokaryotes > Bacteria > Fusobacteriota > Leptotrichia)
The steps and any description are KEGG's general ones. This genome's genes are matched to them by orthology.
Only part of this genome's gene assignments is listed here.

Reactions
* Oxaloacetate + Propanoyl-CoA <=> 2-Methylcitrate. 2-Methylcitrate + CoA <=> Propanoyl-CoA + Oxaloacetate + H2O (R00931, EC 2.3.3.5). Catalysed by 2-methylcitrate synthase: AB8B23_05325.
* Propanoyl phosphate <=> Propanoyl-CoA. Propanoyl-CoA + Orthophosphate <=> Propanoyl phosphate + CoA (R00921, EC 2.3.1.8). Catalysed by phosphate acetyltransferase: pta (AB8B23_10455).
* 2-Oxobutanoate <=> Propanoyl-CoA. 2-Oxobutanoate + CoA <=> Propanoyl-CoA + Formate (R06987, EC 2.3.1.54). Catalysed by formate C-acetyltransferase: pflB (AB8B23_01780).
* Enzyme N6-(dihydrolipoyl)lysine => Enzyme N6-(lipoyl)lysine. Enzyme N6-(dihydrolipoyl)lysine + NAD+ <=> Enzyme N6-(lipoyl)lysine + NADH + H+ (R07618, EC 1.8.1.4). Catalysed by dihydrolipoyl dehydrogenase: lpdA (AB8B23_03785).
* Acetyl-CoA => Malonyl-CoA. ATP + Acetyl-CoA + HCO3- <=> ADP + Orthophosphate + Malonyl-CoA (R00742, EC 6.4.1.2). Catalysed by acetyl-CoA carboxylase, biotin carboxylase subunit: accC (AB8B23_02385); acetyl-CoA carboxylase carboxyl transferase subunit alpha: AB8B23_09675; acetyl-CoA carboxylase carboxyl transferase subunit beta: accD (AB8B23_09680); acetyl-CoA carboxylase biotin carboxyl carrier protein: accB (AB8B23_11395).
* Propane-1,2-diol <=> (S)-Lactaldehyde. Propane-1,2-diol + NAD+ <=> (S)-Lactaldehyde + NADH + H+ (R02257, EC 1.1.1.77). Catalysed by lactaldehyde reductase: fucO (AB8B23_03455).

This pathway is Propanoate metabolism - Leptotrichia mesophila.
KEGG pathway lmes00640
Class: Metabolism > Carbohydrate metabolism
